Organism: Ureibacillus acetophenoni. Proteins placed by automatic annotation (unreviewed entries).

Sub-pathway: L-valine from pyruvate
Step 1 of 4: acetolactate synthase (EC 2.2.1.6). Genes: SAMN05877842_10396 (A0A285U5K2), SAMN05877842_10395 (A0A285U748)
  2 pyruvate + H(+) = (2S)-2-acetolactate + CO2 [RHEA:25249]
Step 2 of 4: ketol-acid reductoisomerase (NADP(+)) (EC 1.1.1.86); ketol-acid reductoisomerase [NAD(P)(+)] (EC 1.1.1.383). Genes: ilvC (SAMN05877842_10397, A0A285U5X0)
  (2R)-2,3-dihydroxy-3-methylbutanoate + NADP(+) = (2S)-2-acetolactate + NADPH + H(+) [RHEA:22068]
  (2R,3R)-2,3-dihydroxy-3-methylpentanoate + NADP(+) = (S)-2-ethyl-2-hydroxy-3-oxobutanoate + NADPH + H(+) [RHEA:13493]
Step 3 of 4: dihydroxy-acid dehydratase (EC 4.2.1.9). Genes: ilvD (SAMN05877842_10394, A0A285U665)
  (2R)-2,3-dihydroxy-3-methylbutanoate = 3-methyl-2-oxobutanoate + H2O [RHEA:24809]
  (2R,3R)-2,3-dihydroxy-3-methylpentanoate = (S)-3-methyl-2-oxopentanoate + H2O [RHEA:27694]
Step 4 of 4: branched-chain-amino-acid transaminase (EC 2.6.1.42). Genes: SAMN05877842_10236 (A0A285U214)
  L-leucine + 2-oxoglutarate = 4-methyl-2-oxopentanoate + L-glutamate [RHEA:18321]
  L-valine + 2-oxoglutarate = 3-methyl-2-oxobutanoate + L-glutamate [RHEA:24813]
  L-isoleucine + 2-oxoglutarate = (S)-3-methyl-2-oxopentanoate + L-glutamate [RHEA:24801]

Pathway: L-valine biosynthesis (amino-acid biosynthesis) in Ureibacillus acetophenoni.
